Organism: Homo sapiens

Components:
MTERF3 (Transcription termination factor 3, mitochondrial, UniProt Q96E29)
NGRN (Neugrin, UniProt Q9NPE2)

hu.MAP: huMAP3_01832.1
Evidence: machine learning method evidence used in automatic assertion (ECO:0008004)

Complex: Predicted complex MTERF3-NGRN
Complex Portal accession: CPX-24324